Pathway: Peroxisome - Pistacia vera (pistachio)
KEGG pathway pvy04146
Organism: Pistacia vera (pistachio) (Eukaryotes > Plants > Eudicots > Sumac family)
The steps and any description are KEGG's general ones. This genome's genes are matched to them by orthology.
Class: Cellular Processes > Transport and catabolism

## Interactions and regulation (reference wiring, genes placed by orthology)
  116104950 [PEX1] is linked to 116116972 [PEX6] (relation type not given).
  116140442 [PEX7] is linked to 116115556 [PEX5] (relation type not given).
  116115556 [PEX5] is linked to 116118992 [PEX14]/116135841 [PEX14] (relation type not given).
  116117162 [PEX13]/116117435 [PEX13]/116124866 [PEX13] is linked to 116118992 [PEX14]/116135841 [PEX14] (relation type not given).

## Genes
  116144040: peroxisome biogenesis protein 16 [K13335]
  116140546: peroxisome biogenesis protein 3-2-like isoform X1 [K13336]
  116106296: peroxisome biogenesis protein 19-2-like [K13337]
  116123244: peroxisome biogenesis protein 19-2-like [K13337]
  116104950: LOW QUALITY PROTEIN: peroxisome biogenesis protein 1-like [K13338; EC 3.6.4.-]
  116116972: peroxisome biogenesis protein 6 [K13339; EC 3.6.4.-]
  116140442: peroxisome biogenesis protein 7 [K13341]
  116115556: peroxisome biogenesis protein 5 isoform X1 [K13342]
  116118992: peroxisomal membrane protein PEX14-like isoform X1 [K13343]
  116135841: peroxisomal membrane protein PEX14 [K13343]
  116117162: peroxisomal membrane protein 13 isoform X1 [K13344]
  116117435: peroxisomal membrane protein 13-like [K13344]
  116124866: peroxisomal membrane protein 13-like [K13344]
  116142529: peroxisome biogenesis protein 12 [K13345]
  116128937: peroxisome biogenesis factor 10 [K13346; EC 2.3.2.27]
  116136192: peroxisome biogenesis protein 2 [K06664; EC 2.3.2.27, 2.3.2.36]
  116116508: LOW QUALITY PROTEIN: peroxisomal membrane protein PMP22-like [K13347]
  116117340: protein sym-1 [K13347]
  116133397: peroxisomal membrane protein PMP22-like [K13347]
  116118883: protein SYM1-like isoform X1 [K13348]
  116122212: protein Mpv17-like [K13348]
  116122344: uncharacterized protein LOC116122344 [K13348]
  116125638: uncharacterized protein LOC116125638 [K13348]
  116129077: PXMP2/4 family protein 4 [K13348]
  116133118: protein Mpv17 [K13348]
  116143778: PXMP2/4 family protein 2 isoform X1 [K13348]
  116113613: peroxisomal nicotinamide adenine dinucleotide carrier [K13354]
  116128636: peroxisomal adenine nucleotide carrier 1 [K13354]
  116130235: peroxisomal adenine nucleotide carrier 1-like [K13354]
  116135039: peroxisomal adenine nucleotide carrier 1-like [K13354]
  116143731: peroxisomal nicotinamide adenine dinucleotide carrier-like isoform X1 [K13354]
  116111220: 2-hydroxyacyl-CoA lyase [K12261; EC 4.1.2.63]
  116144817: phytanoyl-CoA dioxygenase [K00477; EC 1.14.11.18]
  116105616: peroxisomal acyl-coenzyme
  116106210: acyl-coenzyme
  116107756: acyl-coenzyme
  116115199: acyl-coenzyme
  116132368: peroxisomal acyl-coenzyme
  116132435: acyl-coenzyme
  116140657: acyl-coenzyme
  116140737: acyl-coenzyme
  116107329: 3-ketoacyl-CoA thiolase 2, peroxisomal [K07513; EC 2.3.1.16]
  116136762: 3-ketoacyl-CoA thiolase 2, peroxisomal-like [K07513; EC 2.3.1.16]
  116137055: peroxisomal 2,4-dienoyl-CoA reductase-like [K13237; EC 1.3.1.124]
  116131268: delta(3,5)-Delta(2,4)-dienoyl-CoA isomerase, peroxisomal-like [K12663; EC 5.3.3.21]
  116140760: delta(3,5)-Delta(2,4)-dienoyl-CoA isomerase, peroxisomal-like [K12663; EC 5.3.3.21]
  116127040: ABC transporter [K25819; EC 7.6.2.4]
  family: member 1 isoform X1 [K25819; EC 7.6.2.4]
  (ALD),: peroxisomal ABC transporter [EC:7.6.2.4]
  116113813: long chain acyl-CoA synthetase 4-like [K01897; EC 6.2.1.3]
  116118849: long chain acyl-CoA synthetase 7, peroxisomal-like isoform X1 [K01897; EC 6.2.1.3]
  116119382: long chain acyl-CoA synthetase 2-like [K01897; EC 6.2.1.3]
  116119383: long chain acyl-CoA synthetase 2-like [K01897; EC 6.2.1.3]
  116123538: long chain acyl-CoA synthetase 4-like [K01897; EC 6.2.1.3]
  116128609: long chain acyl-CoA synthetase 7, peroxisomal-like isoform X1 [K01897; EC 6.2.1.3]
  116131730: probable acyl-activating enzyme 16, chloroplastic [K01897; EC 6.2.1.3]
  116132619: long chain acyl-CoA synthetase 1 isoform X1 [K01897; EC 6.2.1.3]
  116132951: long chain acyl-CoA synthetase 8 [K01897; EC 6.2.1.3]
  116135037: long chain acyl-CoA synthetase 6, peroxisomal-like [K01897; EC 6.2.1.3]
  116139718: long chain acyl-CoA synthetase 9, chloroplastic [K01897; EC 6.2.1.3]
  116109354: nudix hydrolase 19, chloroplastic [K03426; EC 3.6.1.22]
  116118263: LOW QUALITY PROTEIN: malonyl-CoA decarboxylase, mitochondrial-like [K01578; EC 4.1.1.9]
  116113293: probable fatty acyl-CoA reductase 4 [K13356; EC 1.2.1.84]
  116119788: fatty acyl-CoA reductase 1-like [K13356; EC 1.2.1.84]
  116120453: fatty acyl-CoA reductase 2-like [K13356; EC 1.2.1.84]
  116120461: fatty acyl-CoA reductase 2-like [K13356; EC 1.2.1.84]
  116121827: fatty acyl-CoA reductase 2-like [K13356; EC 1.2.1.84]
  116124259: alcohol-forming fatty acyl-CoA reductase-like [K13356; EC 1.2.1.84]
  116132722: fatty acyl-CoA reductase 2 [K13356; EC 1.2.1.84]
  116144595: probable fatty acyl-CoA reductase 4 [K13356; EC 1.2.1.84]
  116144675: fatty acyl-CoA reductase 3-like [K13356; EC 1.2.1.84]
  116139943: mevalonate kinase [K00869; EC 2.7.1.36]
  116135581: serine--glyoxylate aminotransferase [K00830; EC 2.6.1.44, 2.6.1.45, 2.6.1.51]
  116107715: isocitrate dehydrogenase [NADP] [K00031; EC 1.1.1.42]
  116117998: isocitrate dehydrogenase [NADP] [K00031; EC 1.1.1.42]
  116142076: isocitrate dehydrogenase [NADP]-like [K00031; EC 1.1.1.42]
  116134830: LOW QUALITY PROTEIN: probable sarcosine oxidase [K00306; EC 1.5.3.1, 1.5.3.7]
  116120976: hydroxymethylglutaryl-CoA lyase, mitochondrial-like [K01640; EC 4.1.3.4]
  116122801: hydroxymethylglutaryl-CoA lyase, mitochondrial [K01640; EC 4.1.3.4]
  116124673: hydroxymethylglutaryl-CoA lyase, mitochondrial-like [K01640; EC 4.1.3.4]
  116131764: hydroxymethylglutaryl-CoA lyase, mitochondrial-like [K01640; EC 4.1.3.4]
  116105172: (S)-2-hydroxy-acid oxidase GLO1-like [K11517; EC 1.1.3.15]
  116118089: (S)-2-hydroxy-acid oxidase GLO1 [K11517; EC 1.1.3.15]
  116130930: peroxisomal (S)-2-hydroxy-acid oxidase GLO4-like [K11517; EC 1.1.3.15]
  116140326: (S)-2-hydroxy-acid oxidase GLO1 [K11517; EC 1.1.3.15]
  116112642: catalase isozyme 1-like isoform X1 [K03781; EC 1.11.1.6]
  116112643: catalase isozyme 1 [K03781; EC 1.11.1.6]
  116117021: superoxide dismutase [Cu-Zn], chloroplastic [K04565; EC 1.15.1.1]
  116117328: superoxide dismutase [Cu-Zn] 1 [K04565; EC 1.15.1.1]
  116123118: superoxide dismutase [Cu-Zn] 2 [K04565; EC 1.15.1.1]
  116127163: superoxide dismutase [Cu-Zn] 1 [K04565; EC 1.15.1.1]
  116129687: superoxide dismutase [Mn], mitochondrial-like [K04564; EC 1.15.1.1]
  116134045: superoxide dismutase [Fe] 3, chloroplastic [K04564; EC 1.15.1.1]
  116135732: superoxide dismutase [Fe], chloroplastic [K04564; EC 1.15.1.1]
  116140064: xanthine dehydrogenase 1-like isoform X1 [K00106; EC 1.17.1.4, 1.17.3.2]
  116137566: tropinone reductase-like 3 [K11147; EC 1.1.-.-]
